Organism: Novipirellula herctigrandis. Proteins placed by automatic annotation (unreviewed entries).

Sub-pathway: CDP-diacylglycerol from sn-glycerol 3-phosphate
Step 3 of 3: phosphatidate cytidylyltransferase (EC 2.7.7.41). Genes: cdsA_3 (CA13_71390, A0A5C5YNU8)
  a 1,2-diacyl-sn-glycero-3-phosphate + CTP + H(+) = a CDP-1,2-diacyl-sn-glycerol + diphosphate [RHEA:16229]

Pathway: CDP-diacylglycerol biosynthesis (phospholipid metabolism) in Novipirellula herctigrandis.
